BIN2: predicted functional interactions
Reactome functional interaction network. Organism: Homo sapiens.

BIN2 has a predicted functional interaction (classifier score) with AIF1 (0.88), CCR1 (0.90), CCR2 (0.92), CCR5 (0.95), CXCR6 (0.92), FCER1G (0.92), FCGR1A (0.89), ITGAM (0.89), ITGB2 (0.92).